One subsystem of AGORA2 Vibrio parahaemolyticus PCV08 7, a genome-scale metabolic model of Vibrio parahaemolyticus PCV08 7, version 2.01: 40 reactions and 69 genes.

1. 1-Pyrroline-4-hydroxy-2-carboxylate aminohydrolase (decyclizing), EC 3.5.4.22
   1-Pyrroline-4-hydroxy-2-carboxylate + Water + proton ⇌ 2,5-Dioxopentanoate + Ammonium  (cytosol)
   Genes: VPPCV08_RS0105540 or (VPPCV08_RS0111125 or VPPCV08_RS0123480)
   MetaNetX MNXR93752

2. trans-4-Hydroxy-L-proline 2-epimerase, EC 5.1.1.8
   trans-4-hydroxy-L-proline ⇌ cis-4-Hydroxy-D-proline  (cytosol)
   Genes: VPPCV08_RS0105560
   MetaNetX MNXR85052

3. 5-deoxyadenosine nuclosidase
   5-Deoxyadenosine + Water → 5-deoxyribose + Adenine  (cytosol)

4. acetylornithine transaminase, EC 2.6.1.11
   N(2)-acetyl-L-ornithine + 2-Oxoglutarate ⇌ 2-acetamido-5-oxopentanoate + L-glutamate  (cytosol)
   Genes: 1276919.3.3767_7.peg
   MetaNetX MNXR30610

5. glutamate 5-kinase, EC 2.7.2.11
   ATP + L-glutamate → ADP + L-Glutamate 5-phosphate  (cytosol)
   Genes: 1276919.3.4611.peg
   MetaNetX MNXR32778

6. Glutamate-5-semialdehyde dehydrogenase, reversible, EC 1.2.1.41
   L-Glutamate 5-phosphate + proton + Nicotinamide adenine dinucleotide phosphate - reduced ⇌ L-Glutamate 5-semialdehyde + Nicotinamide adenine dinucleotide phosphate + hydrogenphosphate  (cytosol)
   Genes: 1276919.3.4610.peg
   MetaNetX MNXR2454

7. ornithine transacetylase, EC 2.3.1.35
   N(2)-acetyl-L-ornithine + L-glutamate ⇌ N-acetyl-L-glutamate(2-) + Ornithine  (cytosol)
   Genes: 1276919.3.1567_17.peg or 1276919.3.3768_17.peg
   MetaNetX MNXR32051

8. L-Arginine:glycine amidinotransferase
   4-Aminobutanoate + L-arginine ⇌ 4-Guanidinobutanoate + Ornithine  (cytosol)
   Genes: VPPCV08_RS0110455 or WP_023584803.1 or VPPCV08_RS0107945 or WP_005477127.1

9. 4-Guanidinobutanoate amidinohydrolase
   4-Guanidinobutanoate + Water ⇌ 4-Aminobutanoate + Urea  (cytosol)
   Genes: VPPCV08_RS0119340 or WP_023585618.1

10. urease, EC 3.5.1.5
   Water + 2 proton + Urea → Carbon dioxide + 2 Ammonium  (cytosol)
   Genes: WP_023584247.1 or VPPCV08_RS0105360
   MetaNetX MNXR84402

11. ornithine cyclodeaminase, EC 4.3.1.12
   Ornithine → Ammonium + L-proline  (cytosol)
   Genes: 1276919.3.1102.peg
   MetaNetX MNXR83536

12. L-ProlineNADP+ 5-oxidoreductase, EC 1.5.1.2
   Nicotinamide adenine dinucleotide phosphate + L-proline ⇌ 1-Pyrroline-5-carboxylate + 2 proton + Nicotinamide adenine dinucleotide phosphate - reduced  (cytosol)
   Genes: VPPCV08_RS0116310 or WP_023585353.1
   MetaNetX MNXR7299

13. L-ProlineNAD+ 5-Oxidoreductase, EC 1.5.1.2, 1.5.99.8
   Nicotinamide adenine dinucleotide + L-proline → 1-Pyrroline-5-carboxylate + 2 proton + Nicotinamide adenine dinucleotide - reduced  (cytosol)
   Genes: WP_023585353.1 or VPPCV08_RS0116310
   Rhea 14108; KEGG R01248; MetaNetX MNXR102303

14. Proline Dehydrogenase, EC 1.5.-.-, 1.5.99.8
   Flavin adenine dinucleotide oxidized + L-proline → 1-Pyrroline-5-carboxylate + Flavin adenine dinucleotide reduced + proton  (cytosol)
   Genes: VPPCV08_RS0107175
   KEGG R10507; MetaNetX MNXR103187

15. proline racemase, EC 5.1.1.4
   L-proline ⇌ D-proline  (cytosol)
   Genes: VPPCV08_RS0105560
   MetaNetX MNXR5681

16. allophanate hydrolase, EC 3.5.1.54
   Allophanate + Water + 3 proton → 2 Carbon dioxide + 2 Ammonium  (cytosol)
   Genes: (WP_023585183.1 or WP_023585184.1) or (VPPCV08_RS0114165 and VPPCV08_RS0114170)
   MetaNetX MNXR81667

17. Arginine deiminase, EC 3.5.3.6
   L-arginine + Water → L-citrulline + Ammonium  (cytosol)
   Genes: (VPPCV08_RS0118555 or WP_023585531.1) or (WP_023585531.1 or VPPCV08_RS0118555)
   MetaNetX MNXR81722

18. arginine decarboxylase, EC 4.1.1.19
   L-arginine + proton → agmatinium(2+) + Carbon dioxide  (cytosol)
   Genes: VPPCV08_RS0106215 or WP_023584337.1
   MetaNetX MNXR778

19. Agmantine deiminase, EC 3.5.3.12
   agmatinium(2+) + Water → N-Carbamoylputrescine + Ammonium  (cytosol)
   Genes: VPPCV08_RS0105355 or WP_023584246.1
   MetaNetX MNXR81576

20. agmatinase, EC 3.5.3.11
   agmatinium(2+) + Water → Putrescine + Urea  (cytosol)
   Genes: VPPCV08_RS0106220 or WP_005393578.1
   MetaNetX MNXR558

21. Spermidine:putrescine 4-aminobutyltransferase
   Putrescine + Spermidine ⇌ trimethylenediaminium + Homospermidine  (cytosol)
   Genes: VPPCV08_RS0118970 or WP_023585225.1 or WP_017449455.1

22. Putrescine:putrescine 4-aminobutyltransferase (ammonia-forming)
   2 Putrescine ⇌ Homospermidine + Ammonium  (cytosol)
   Genes: WP_017449455.1 or WP_023585225.1 or VPPCV08_RS0118970

23. Arginine racemase
   L-arginine ⇌ D-arginine  (cytosol)
   Genes: VPPCV08_RS0116390 or VPPCV08_RS0114645

24. Arginine succinyltransferase, EC 2.3.1.109
   L-arginine + Succinyl-CoA → Coenzyme A + proton + N2-Succinyl-L-arginine  (cytosol)
   Genes: WP_005458129.1 or VPPCV08_RS0118105
   MetaNetX MNXR879

25. Succinylarginine dihydrolase, EC 2.6.1.69
   2 Water + 2 proton + N2-Succinyl-L-arginine → Carbon dioxide + 2 Ammonium + N2-Succinyl-L-ornithine  (cytosol)
   Genes: WP_023585531.1 or VPPCV08_RS0118555
   MetaNetX MNXR84149

26. Succinylornithine transaminase, EC 2.6.1.81
   2-Oxoglutarate + N2-Succinyl-L-ornithine → L-glutamate + N2-Succinyl-L-glutamate 5-semialdehyde  (cytosol)
   Genes: VPPCV08_RS0118100 or WP_025501956.1
   MetaNetX MNXR32423

27. Succinylglutamic semialdehyde dehydrogenase, EC 1.2.1.71
   Water + Nicotinamide adenine dinucleotide + N2-Succinyl-L-glutamate 5-semialdehyde → 2 proton + Nicotinamide adenine dinucleotide - reduced + N2-Succinyl-L-glutamate  (cytosol)
   Genes: VPPCV08_RS0118110
   MetaNetX MNXR4831

28. Succinylglutamate desuccinylase, EC 3.5.1.96
   Water + N2-Succinyl-L-glutamate → L-glutamate + Succinate  (cytosol)
   Genes: (VPPCV08_RS0105660 or WP_005486687.1) or (WP_005486687.1 or VPPCV08_RS0105660)
   MetaNetX MNXR32394

29. Creatinine iminohydrolase
   creatinine + Water + proton ⇌ N-Methylhydantoin + Ammonium  (cytosol)
   Genes: VPPCV08_RS0115985 or WP_041954450.1 or VPPCV08_RS0106990 or VPPCV08_RS0123470

30. L-Erythro-4-Hydroxyglutamate:2-Oxoglutarate Aminotransferase, EC 2.6.1.1
   2-Oxoglutarate + erythro-4-hydroxy-L-glutamate(1-) → 4-hydroxy-2-oxoglutarate(2-) + L-glutamate  (cytosol)
   Genes: VPPCV08_RS0113975 or VPPCV08_RS0104590 or VPPCV08_RS0116090
   MetaNetX MNXR33771

31. 2-dehydro-3-deoxy-phosphogluconate aldolase, EC 4.1.2.14
   4-hydroxy-2-oxoglutarate(2-) ⇌ glyoxylate + Pyruvate  (cytosol)
   Genes: ((VPPCV08_RS0101095 or VPPCV08_RS0106640 or VPPCV08_RS0107265) and (VPPCV08_RS0101095 or VPPCV08_RS0106640 or VPPCV08_RS0107265)) or (VPPCV08_RS0106640 or VPPCV08_RS0107265 or VPPCV08_RS0101095)
   MetaNetX MNXR1487

32. gamma-glutamyl-gamma aminobutyric acid dehydrogenase, EC 1.2.1.-
   gamma-glutamyl-gamma-butyraldehyde + Water + Nicotinamide adenine dinucleotide phosphate ⇌ gamma-glutamyl-gamma aminobutyric acid + 2 proton + Nicotinamide adenine dinucleotide phosphate - reduced  (cytosol)
   Genes: (VPPCV08_RS0105370 or VPPCV08_RS0105350) or (VPPCV08_RS0114980 or WP_023585252.1 or WP_005460137.1 or VPPCV08_RS0114715)
   MetaNetX MNXR2598

33. gamma-glutamyl-gamma-aminobutyric acid hydrolase, EC 3.5.1.94
   gamma-glutamyl-gamma aminobutyric acid + Water → 4-Aminobutanoate + L-glutamate  (cytosol)
   Genes: WP_023585249.1

34. Gamma-glutamyl-gamma aminobutyric acid dehydrogenase, NAD, EC 1.2.1.-
   gamma-glutamyl-gamma-butyraldehyde + Water + Nicotinamide adenine dinucleotide ⇌ gamma-glutamyl-gamma aminobutyric acid + 2 proton + Nicotinamide adenine dinucleotide - reduced  (cytosol)
   Genes: (VPPCV08_RS0105350 or VPPCV08_RS0105370) or (WP_005460137.1 or WP_023585252.1 or VPPCV08_RS0114980 or VPPCV08_RS0114715)
   MetaNetX MNXR85589

35. Glutathionylspermidine synthetase, EC 6.3.1.8
   ATP + Reduced glutathione + Spermidine → ADP + Glutathionylspermidine + proton + hydrogenphosphate  (cytosol)
   Genes: WP_021453574.1
   MetaNetX MNXR2823

36. S-Adenosyl-L-methionine:[myelin-basic-protein]-arginine N-omega methyltransferase
   S-Adenosyl-L-methionine + [Myeline basic protein] L-arginine ⇌ S-Adenosyl-L-homocysteine + proton + [Myeline basic protein] N(omega)-methyl-L-arginine  (cytosol)
   Genes: WP_023585510.1

37. methylthioadenosine nucleosidase, EC 3.2.2.16
   5-Methylthioadenosine + Water → 5-Methylthio-D-ribose + Adenine  (cytosol)
   Genes: (VPPCV08_RS0110900 or VPPCV08_RS0111885) and (VPPCV08_RS0110900 or VPPCV08_RS0111885)
   MetaNetX MNXR3638

38. Proline dehydrogenase (trans-4-Hydroxy-L-proline), EC 1.5.99.8
   trans-4-hydroxy-L-proline + Flavin adenine dinucleotide oxidized ⇌ L-1-Pyrroline-3-hydroxy-5-carboxylate + Flavin adenine dinucleotide reduced + proton  (cytosol)
   Genes: VPPCV08_RS0107175
   MetaNetX MNXR85051

39. Spermidine acetyltransferase, EC 2.3.1.57
   Acetyl-CoA + Spermidine → N(1)-acetylspermidinium(2+) + Coenzyme A + proton  (cytosol)
   Genes: WP_005459711.1 or VPPCV08_RS0110045 or VPPCV08_RS0109090
   MetaNetX MNXR104491

40. Spermidine acetyltransferase (N8), EC 2.3.1.57, 2.6.1.29
   Acetyl-CoA + Spermidine → Coenzyme A + proton + N(8)-acetylspermidinium(2+)  (cytosol)
   Genes: VPPCV08_RS0110045 or WP_005459711.1 or VPPCV08_RS0109090
   MetaNetX MNXR104492

Genes: VPPCV08_RS0105540, VPPCV08_RS0111125, VPPCV08_RS0123480, VPPCV08_RS0119340, WP_023585618.1, VPPCV08_RS0105560, 1276919.3.3767_7.peg, VPPCV08_RS0105355, WP_023584246.1, VPPCV08_RS0106220, WP_005393578.1, WP_023585183.1, WP_023585184.1, VPPCV08_RS0114165, VPPCV08_RS0114170, VPPCV08_RS0110455, WP_023584803.1, VPPCV08_RS0107945, WP_005477127.1, VPPCV08_RS0118555, WP_023585531.1, VPPCV08_RS0106215, WP_023584337.1, VPPCV08_RS0116390, VPPCV08_RS0114645, WP_005458129.1, VPPCV08_RS0118105, VPPCV08_RS0115985, WP_041954450.1, VPPCV08_RS0106990, VPPCV08_RS0123470, VPPCV08_RS0101095, VPPCV08_RS0106640, VPPCV08_RS0107265, VPPCV08_RS0113975, VPPCV08_RS0104590, VPPCV08_RS0116090, 1276919.3.4610.peg, VPPCV08_RS0105370, VPPCV08_RS0105350, VPPCV08_RS0114980, WP_023585252.1, WP_005460137.1, VPPCV08_RS0114715, WP_023585249.1, 1276919.3.4611.peg, WP_021453574.1, WP_023585510.1, VPPCV08_RS0110900, VPPCV08_RS0111885, 1276919.3.1102.peg, 1276919.3.1567_17.peg, 1276919.3.3768_17.peg, VPPCV08_RS0116310, WP_023585353.1, VPPCV08_RS0107175, VPPCV08_RS0118970, WP_023585225.1, WP_017449455.1, VPPCV08_RS0105660, WP_005486687.1, VPPCV08_RS0118110, VPPCV08_RS0118100, WP_025501956.1, WP_005459711.1, VPPCV08_RS0110045, VPPCV08_RS0109090, WP_023584247.1, VPPCV08_RS0105360

Subsystem: Arginine and proline metabolism